Nucleotide interconversion in Acinetobacter nosocomialis WC 487
Subsystem of AGORA2 Acinetobacter nosocomialis WC 487, a genome-scale metabolic model of Acinetobacter nosocomialis WC 487, version 2.01. It holds 56 reactions and 34 genes.

- AMP + ATP ⇌ 2 ADP in the cytosol. Adenylate Kinase (EC 2.7.4.3), encoded by 903917.3.1820_17.peg. Rhea 12976; KEGG R00127; MetaNetX MNXR95450.
- AMP + triphosphate(5-) ⇌ ADP + Diphosphate in the cytosol. adenylate kinase (Inorganic triphosphate) (EC 2.7.4.3), encoded by Acinetobacter_nosocomialis_WC_487__.RAST.CDS.1903. MetaNetX MNXR480.
- AMP + GTP ⇌ ADP + GDP in the cytosol. Adentylate Kinase (GTP) (EC 2.7.4.10, 2.7.4.4), encoded by 903917.3.1820_17.peg. MetaNetX MNXR95452.
- ATP → 3,5-cyclic AMP(1-) + Diphosphate in the cytosol. Adenylate Cyclase (EC 4.6.1.1), encoded by (Acinetobacter_nosocomialis_WC_487__.RAST.CDS.3691 or Acinetobacter_nosocomialis_WC_487__.RAST.CDS.3499) or (Acinetobacter_nosocomialis_WC_487__.RAST.CDS.3499 or Acinetobacter_nosocomialis_WC_487__.RAST.CDS.3691). Rhea 15392; KEGG R00089; MetaNetX MNXR95444.
- ADPribose + Water → AMP + 2 proton + alpha-D-Ribose 5-phosphate in the cytosol. ADPribose Diphosphatase (EC 3.6.1.13), encoded by Acinetobacter_nosocomialis_WC_487__.RAST.CDS.3969. MetaNetX MNXR95480.
- L-aspartate + GTP + IMP → N6-(1,2-Dicarboxyethyl)-AMP + GDP + 2 proton + hydrogenphosphate in the cytosol. Adenylosuccinate Synthase (EC 6.3.4.4), encoded by 903917.3.2092.peg. Rhea 15756; KEGG R01135; MetaNetX MNXR95495.
- P(1),P(4)-bis(5-adenosyl) tetraphosphate(4-) + Water → 2 ADP + 2 proton in the cytosol. Ap4A hydrolase (EC 3.6.1.41), encoded by Acinetobacter_nosocomialis_WC_487__.RAST.CDS.726. MetaNetX MNXR734.
- Water + adenosine 3,5-bismonophosphate(4-) → AMP + hydrogenphosphate in the cytosol. 3, 5-Bisphosphate Nucleotidase (EC 3.1.3.7, 3.1.3.97), encoded by Acinetobacter_nosocomialis_WC_487__.RAST.CDS.3510. Rhea 10043; KEGG R00188; MetaNetX MNXR96321.
- ATP + CMP ⇌ ADP + CDP in the cytosol. Cytidylate Kinase (CMP) (EC 2.7.4.14, 2.7.4.25), encoded by Acinetobacter_nosocomialis_WC_487__.RAST.CDS.3535. Rhea 11603; KEGG R00512; MetaNetX MNXR97047.
- AMP + CTP ⇌ ADP + CDP in the cytosol. adenylate kinase (CTP), encoded by 903917.3.1820_17.peg.
- ATP + CDP ⇌ ADP + CTP in the cytosol. Nucleoside-Diphosphate Kinase (ATP:CDP) (EC 2.7.4.6), encoded by Acinetobacter_nosocomialis_WC_487__.RAST.CDS.2562. Rhea 25240; KEGG R00570; MetaNetX MNXR101936.
- CTP + Water + proton → Ammonium + UTP in the cytosol. dCTP deaminase (EC 3.5.4.13), encoded by Acinetobacter_nosocomialis_WC_487__.RAST.CDS.1126. MetaNetX MNXR82167.
- ATP + Ammonium + UTP → ADP + CTP + 2 proton + hydrogenphosphate in the cytosol. CTP Synthase (NH3) (EC 6.3.4.2), encoded by Acinetobacter_nosocomialis_WC_487__.RAST.CDS.1285. Rhea 16600; KEGG R00571; MetaNetX MNXR96944.
- ATP + UDP ⇌ ADP + UTP in the cytosol. Nucleoside-Diphosphate Kinase (ATP:UDP) (EC 2.7.4.6), encoded by 903917.3.2459_16.peg. Rhea 25101; KEGG R00156; MetaNetX MNXR101935.
- AMP + UTP ⇌ ADP + UDP in the cytosol. Uridine triphosphate:AMP phosphotransferase (EC 2.7.4.10), encoded by 903917.3.1820_17.peg. MetaNetX MNXR73615.
- CDP + Reduced thioredoxin → dCDP + Water + Oxidized thioredoxin in the cytosol. Ribonucleoside-Diphosphate Reductase (CDP) (EC 1.17.4.1), encoded by Acinetobacter_nosocomialis_WC_487__.RAST.CDS.1082 or Acinetobacter_nosocomialis_WC_487__.RAST.CDS.1084. KEGG R02024; MetaNetX MNXR104064.
- AMP + dCTP ⇌ ADP + dCDP in the cytosol. adenylate kinase (dCTP), encoded by 903917.3.1820_17.peg.
- ATP + dCMP ⇌ ADP + dCDP in the cytosol. Cytidylate Kinase (dCMP) (EC 2.7.4.13, 2.7.4.14, 2.7.4.25), encoded by Acinetobacter_nosocomialis_WC_487__.RAST.CDS.3535. Rhea 25097; KEGG R01665; MetaNetX MNXR97053.
- ATP + dCDP ⇌ ADP + dCTP in the cytosol. Nucleoside-Diphosphate Kinase (ATP:dCDP) (EC 2.7.4.6), encoded by Acinetobacter_nosocomialis_WC_487__.RAST.CDS.2562. Rhea 27681; KEGG R02326; MetaNetX MNXR101939.
- dCTP + Water + proton → dUTP + Ammonium in the cytosol. dCTP deaminase (EC 3.5.4.13), encoded by Acinetobacter_nosocomialis_WC_487__.RAST.CDS.1126. Rhea 22683; KEGG R02325; MetaNetX MNXR97201.
- AMP + dUTP ⇌ ADP + dUDP in the cytosol. adenylate kinase (dUTP), encoded by 903917.3.1820_17.peg.
- ATP + dUDP ⇌ ADP + dUTP in the cytosol. Nucleoside-Diphosphate Kinase (ATP:dUDP) (EC 2.7.4.6), encoded by Acinetobacter_nosocomialis_WC_487__.RAST.CDS.2562. Rhea 28585; KEGG R02331; MetaNetX MNXR101938.
- ATP + dGMP ⇌ ADP + dGDP in the cytosol. Deoxyguanylate Kinase (dGMP:ATP) (EC 2.7.4.12, 2.7.4.13, 2.7.4.8), encoded by Acinetobacter_nosocomialis_WC_487__.RAST.CDS.3758. Rhea 12700; KEGG R02090; MetaNetX MNXR97320.
- AMP + dGTP ⇌ ADP + dGDP in the cytosol. adenylate kinase (dGTP), encoded by 903917.3.1820_17.peg.
- ATP + dGDP ⇌ ADP + dGTP in the cytosol. Nucleoside-Diphosphate Kinase (ATP:dGDP) (EC 2.7.4.6), encoded by Acinetobacter_nosocomialis_WC_487__.RAST.CDS.2562. Rhea 27693; KEGG R01857; MetaNetX MNXR96118.
- Deoxyuridine + hydrogenphosphate ⇌ 2-Deoxy-D-ribose 1-phosphate + uracil in the cytosol. Deoxyuridine Phosphorylase (EC 2.4.2.1, 2.4.2.2, 2.4.2.3, 2.4.2.4), encoded by Acinetobacter_nosocomialis_WC_487__.RAST.CDS.3331. Rhea 22827; KEGG R02484; MetaNetX MNXR97818.
- Water + Hypoxanthine + Nicotinamide adenine dinucleotide → proton + Nicotinamide adenine dinucleotide - reduced + Xanthine in the cytosol. hypoxanthine dehydrogenase (EC 1.17.1.4), encoded by Acinetobacter_nosocomialis_WC_487__.RAST.CDS.438 or Acinetobacter_nosocomialis_WC_487__.RAST.CDS.439 or Acinetobacter_nosocomialis_WC_487__.RAST.CDS.439. Rhea 24673; KEGG R01768; MetaNetX MNXR100747.
- hydrogenphosphate + xanthosine ⇌ alpha-D-Ribose 1-phosphate + Xanthine in the cytosol. Purine-Nucleoside Phosphorylase (Xanthosine) (EC 2.4.2.-, 2.4.2.1), encoded by Acinetobacter_nosocomialis_WC_487__.RAST.CDS.3331. Rhea 27641; KEGG R02297; MetaNetX MNXR103349.
- Adenosine + hydrogenphosphate ⇌ Adenine + alpha-D-Ribose 1-phosphate in the cytosol. Purine-Nucleoside Phosphorylase (Adenosine) (EC 2.4.2.1), encoded by Acinetobacter_nosocomialis_WC_487__.RAST.CDS.3331. Rhea 27645; KEGG R01561; MetaNetX MNXR103343.
- Water + IMP + Nicotinamide adenine dinucleotide → proton + Nicotinamide adenine dinucleotide - reduced + Xanthosine 5-phosphate in the cytosol. IMP Dehydrogenase (EC 1.1.1.205), encoded by 903917.3.2599_19.peg or 903917.3.31_19.peg. Rhea 11711; KEGG R01130; MetaNetX MNXR100830.
- ATP + L-glutamine + Water + Xanthosine 5-phosphate → AMP + L-glutamate + GMP + 2 proton + Diphosphate in the cytosol. GMP Synthase (EC 6.3.5.2), encoded by 903917.3.1256_17.peg or 903917.3.3762_17.peg. Rhea 11683; KEGG R01231; MetaNetX MNXR100384.
- ATP + GMP ⇌ ADP + GDP in the cytosol. Guanylate Kinase (GMP:ATP) (EC 2.7.4.8), encoded by Acinetobacter_nosocomialis_WC_487__.RAST.CDS.3758. Rhea 20783; KEGG R00332; MetaNetX MNXR100144.
- dATP + GMP ⇌ dADP + GDP in the cytosol. guanylate kinase (GMPdATP) (EC 2.7.4.8), encoded by Acinetobacter_nosocomialis_WC_487__.RAST.CDS.3758. MetaNetX MNXR69139.
- AMP + dATP ⇌ ADP + dADP in the cytosol. adenylate kinase (dATP), encoded by 903917.3.1820_17.peg.
- ATP + dADP ⇌ ADP + dATP in the cytosol. Nucleoside-Diphosphate Kinase (ATP:dADP) (EC 2.7.4.6), encoded by Acinetobacter_nosocomialis_WC_487__.RAST.CDS.2562. Rhea 27677; KEGG R01137; MetaNetX MNXR101940.
- ATP + dAMP(2-) ⇌ ADP + dADP in the cytosol. ATP:AMP Phosphotransferase Ec:2.7.4.11, encoded by Acinetobacter_nosocomialis_WC_487__.RAST.CDS.1903. MetaNetX MNXR68634.
- GMP + Water → Guanosine + hydrogenphosphate in the cytosol. 5-Nucleotidase (GMP) (EC 3.1.3.5), encoded by Acinetobacter_nosocomialis_WC_487__.RAST.CDS.1765. Rhea 27717; KEGG R01227; MetaNetX MNXR100381.
- Water + Xanthosine 5-phosphate → hydrogenphosphate + xanthosine in the cytosol. 5-Nucleotidase (XMP) (EC 3.1.3.5), encoded by Acinetobacter_nosocomialis_WC_487__.RAST.CDS.1765. Rhea 28533; KEGG R02719; MetaNetX MNXR102029.
- ATP + GDP ⇌ ADP + GTP in the cytosol. Nucleoside-Diphosphate Kinase (ATP:GDP) (EC 2.7.4.6), encoded by Acinetobacter_nosocomialis_WC_487__.RAST.CDS.2562. Rhea 27689; KEGG R00330; MetaNetX MNXR96119.
- dAMP(2-) + Water → 2-deoxyadenosine + hydrogenphosphate in the cytosol. 5-Nucleotidase (dAMP) (EC 3.1.3.5, 3.1.3.89), encoded by Acinetobacter_nosocomialis_WC_487__.RAST.CDS.1765. Rhea 29374; KEGG R02088; MetaNetX MNXR102036.
- 2-deoxyadenosine + Water + proton → Deoxyinosine + Ammonium in the cytosol. Deoxyadenosine Deaminase (EC 3.5.4.4), encoded by Acinetobacter_nosocomialis_WC_487__.RAST.CDS.1065 or Acinetobacter_nosocomialis_WC_487__.RAST.CDS.2177. Rhea 28193; KEGG R02556; MetaNetX MNXR97076.
- AMP + Water → Adenosine + hydrogenphosphate in the cytosol. 5-Nucleotidase (AMP) (EC 3.1.3.5), encoded by Acinetobacter_nosocomialis_WC_487__.RAST.CDS.1765. Rhea 29378; KEGG R00183; MetaNetX MNXR102037.
- dGMP + Water → Deoxyguanosine + hydrogenphosphate in the cytosol. 5-Nucleotidase (dGMP) (EC 3.1.3.5, 3.1.3.89), encoded by Acinetobacter_nosocomialis_WC_487__.RAST.CDS.1765. Rhea 29382; KEGG R01968; MetaNetX MNXR102038.
- Water + Guanosine 3,5-bis(diphosphate) → GDP + Diphosphate in the cytosol. guanosine-3,5-bis(diphosphate) 3-diphosphatase (EC 3.1.7.2), encoded by Acinetobacter_nosocomialis_WC_487__.RAST.CDS.3761 or Acinetobacter_nosocomialis_WC_487__.RAST.CDS.2410. MetaNetX MNXR69771.
- ADP + Reduced thioredoxin → dADP + Water + Oxidized thioredoxin in the cytosol. Ribonucleoside-Diphosphate Reductase (ADP) (EC 1.17.4.1), encoded by Acinetobacter_nosocomialis_WC_487__.RAST.CDS.1082 or Acinetobacter_nosocomialis_WC_487__.RAST.CDS.1084. KEGG R02017; MetaNetX MNXR104060.
- GDP + Reduced thioredoxin → dGDP + Water + Oxidized thioredoxin in the cytosol. Ribonucleoside-Diphosphate Reductase (GDP) (EC 1.17.4.1), encoded by Acinetobacter_nosocomialis_WC_487__.RAST.CDS.1082 or Acinetobacter_nosocomialis_WC_487__.RAST.CDS.1084. KEGG R02019; MetaNetX MNXR104062.
- Reduced thioredoxin + UDP → dUDP + Water + Oxidized thioredoxin in the cytosol. Ribonucleoside-Diphosphate Reductase (UDP) (EC 1.17.4.1), encoded by Acinetobacter_nosocomialis_WC_487__.RAST.CDS.1082 or Acinetobacter_nosocomialis_WC_487__.RAST.CDS.1084. KEGG R02018; MetaNetX MNXR104066.
- ATP + proton + sulfate → 5-adenylyl sulfate(2-) + Diphosphate in the cytosol. Sulfate Adenylyltransferase (EC 2.7.7.4), encoded by 903917.3.1795_10.peg or 903917.3.1796_9.peg. KEGG R00529; MetaNetX MNXR104240.
- 5-adenylyl sulfate(2-) + ATP → ADP + proton + Phosphoadenosine phosphosulfate in the cytosol. Adenylyl-Sulfate Kinase (EC 2.7.1.25), encoded by 903917.3.1796_9.peg. Rhea 24155; KEGG R00509; MetaNetX MNXR95159.
- dUMP + 5,10-Methylenetetrahydrofolate → 7,8-Dihydrofolate + dTMP in the cytosol. Thymidylate Synthase (EC 2.1.1.45), encoded by 903917.3.1292_20.peg or 903917.3.1305_20.peg or 903917.3.1310_20.peg. KEGG R02101; MetaNetX MNXR104889.
- ATP + dTMP → ADP + dTDP in the cytosol. DTMP Kinase (EC 2.7.4.12, 2.7.4.13, 2.7.4.9), encoded by Acinetobacter_nosocomialis_WC_487__.RAST.CDS.1449. Rhea 13520; KEGG R02094; MetaNetX MNXR97804.
- AMP + dTTP ⇌ ADP + dTDP in the cytosol. adenylate kinase (dTTP), encoded by 903917.3.1820_17.peg.
- ATP + dTDP ⇌ ADP + dTTP in the cytosol. Nucleoside-Diphosphate Kinase (ATP:dTDP) (EC 2.7.4.6), encoded by Acinetobacter_nosocomialis_WC_487__.RAST.CDS.2562. Rhea 27685; KEGG R02093; MetaNetX MNXR101937.
- ATP + UMP ⇌ ADP + UDP in the cytosol. UMP Kinase (EC 2.7.4.14, 2.7.4.22, 2.7.4.4), no gene assigned. KEGG R00158; MetaNetX MNXR105118.
- Cytidine + ITP(3-) → CMP + proton + IDP(3-) in the cytosol. ITPcytidine 5-phosphotransferase (EC 2.7.4.14), encoded by Acinetobacter_nosocomialis_WC_487__.RAST.CDS.3535. MetaNetX MNXR73711.
- ATP + IDP(3-) ⇌ ADP + ITP(3-) in the cytosol. Nucleoside-Diphosphate Kinase (ATP:IDP) (EC 2.7.4.6), encoded by Acinetobacter_nosocomialis_WC_487__.RAST.CDS.2562. Rhea 30350; KEGG R00722; MetaNetX MNXR101941.